Cysteine and methionine metabolism in unclassified Sutterella (metagenomic species pangenome msp_1887)
Subsystem of Gut microbiome atlas model msp_1887, a genome-scale metabolic model of unclassified Sutterella (metagenomic species pangenome msp_1887). It holds 21 reactions.
The model file names no subsystems; reactions are grouped by the subsystem or pathway that their identifiers have in BiGG, VMH, KEGG or MetaCyc, so a group may be only a fragment of its pathway.

1. L-Serine hydro-lyase (deaminating) (rxn00426), EC 4.3.1.17
   L-Serine <=> H2O + Dehydroalanine  (cytosol)

2. L-Cysteine L-homocysteine-lyase (deaminating) (rxn00566), EC 4.1.99.1, 4.4.1.1, 4.4.1.8
   H2O + L-Cysteine => NH3 + Pyruvate + H2S  (cytosol)

3. L-Cystine Lysteine-lyase (deaminating) (rxn01735), EC 4.4.1.1, 4.4.1.8
   H2O + L-Cystine <=> NH3 + Pyruvate + Thiocysteine  (cytosol)

4. O-Acetyl-L-homoserine acetate-lyase (adding methanethiol) (rxn00952), EC 2.5.1.49, 4.2.99.8, 4.2.99.10
   H2S + O-Acetyl-L-homoserine => Acetate + H+ + Homocysteine  (cytosol)

5. O-Acetyl-L-homoserine succinate-lyase (adding cysteine) (rxn02302), EC 2.5.1.49, 4.2.99.9
   L-Cysteine + O-Acetyl-L-homoserine <=> Acetate + Cystathionine  (cytosol)

6. S-Adenosyl-L-homocysteine hydrolase (rxn00141), EC 3.3.1.1
   Adenosine + Homocysteine => H2O + S-Adenosyl-homocysteine  (cytosol)

7. S-Adenosyl-L-homocysteine homocysteinylribohydrolase (rxn00143), EC 3.2.2.9
   H2O + S-Adenosyl-homocysteine <=> Adenine + S-Ribosylhomocysteine  (cytosol)

8. 5'-Methylthioadenosine:orthophosphate (rxn01022), EC 2.4.2.28
   Phosphate + H+ + 5-Methylthioadenosine <=> Adenine + methylthioribose-1-phosphate  (cytosol)

9. 5-Methylthio-5-deoxy-D-ribose-1-phosphate ketol-isomerase (rxn03057), EC 5.3.1.23
   methylthioribose-1-phosphate <=> methylthioribulose-1-phosphate  (cytosol)

10. S-Methyl-5-thio-D-ribulose-1-phosphate hydro-lyase (rxn05104), EC 4.2.1.109
   methylthioribulose-1-phosphate => H2O + 2,3-diketo5-methylthio-1-phosphopentane  (cytosol)

11. L-Cysteine:oxygen oxidoreductase (rxn00645), EC 1.13.11.20
   O2 + L-Cysteine => H+ + 3-Sulfinoalanine  (cytosol)

12. S-Adenosylmethioninamine:putrescine 3-aminopropyltransferase (rxn01406), EC 2.5.1.16
   Putrescine + S-Adenosylmethioninamine => H+ + 5-Methylthioadenosine + Spermidine  (cytosol)

13. S-Adenosylmethioninamine:putrescine 3-aminopropyltransferase (rxn02061), EC 2.5.1.16, 2.5.1.22
   Spermidine + S-Adenosylmethioninamine => H+ + 5-Methylthioadenosine + Spermine  (cytosol)

14. O-Acetyl-L-homoserine acetate-lyase (adding methanethiol) (rxn06078), EC 2.5.1.49
   H2S2O3 + O-Acetyl-L-homoserine + trdrd => Acetate + Sulfite + Homocysteine + trdox  (cytosol)

15. L-cysteate bisulfite-lyase (deaminating) (rxn07450), EC 4.4.1.25
   H2O + L-Cysteate => NH3 + Pyruvate + Sulfite  (cytosol)

16. ATP:L-methione S-adenosyltransferase (rxn00126), EC 2.5.1.6
   H2O + ATP + L-Methionine <=> Phosphate + PPi + S-Adenosyl-L-methionine  (cytosol)

17. S-Adenosyl-L-methionine:DNA (cytosine-5-)-methyltransferase (rxn06799), EC 2.1.1.37
   S-Adenosyl-L-methionine + DNA cytosine => S-Adenosyl-homocysteine + H+ + DNA 5-methylcytosine  (cytosol)

18. L-Cysteine:2-oxoglutarate aminotransferase (rxn00647), EC 2.6.1.3, 2.6.1.1
   2-Oxoglutarate + L-Cysteine <=> L-Glutamate + Mercaptopyruvate  (cytosol)

19. L-Cysteate:2-oxoglutarate aminotransferase (rxn01757), EC 2.6.1.1
   2-Oxoglutarate + L-Cysteate <=> L-Glutamate + 3-Sulfopyruvate  (cytosol)

20. 3-Sulfino-L-alanine:2-oxoglutarate aminotransferase (rxn01906), EC 2.6.1.1
   L-Glutamate + 3-Sulfinopyruvate => 2-Oxoglutarate + 3-Sulfinoalanine  (cytosol)

21. 2-keto-4-methylthiobutyrate transamination (rxn05108), EC 2.6.1.5, 2.6.1.57
   L-Glutamate + 4-methylthio 2-oxobutyrate <=> 2-Oxoglutarate + L-Methionine  (cytosol)